One subsystem of Path2Models BMID000000142025, a genome-scale metabolic model of Collimonas fungivorans (strain Ter331): 8 reactions and 16 genes.
The model assigns no subsystems; reactions are grouped by the KEGG pathway of their KEGG reaction, so a group may be only a fragment of its pathway. Arrows are two-way because the pipeline did not curate directions.

- (6R)-5,10-methylenetetrahydrofolate + H2O + glycine <-> L-serine + (6S)-5,6,7,8-tetrahydrofolate in the intracellular. 5,10-Methylenetetrahydrofolate:glycine hydroxymethyltransferase (EC 2.1.2.1), encoded by CFU_3106 or CFU_3400 or CFU_2023 or MetaCyc_GJNH_3128_MONOMER or MetaCyc_GJNH_3425_MONOMER.
- H(+) + 2 H2O + alpha-aminopropionitrile <-> NH4(+) + alanine in the intracellular. alpha-Aminopropiononitrile aminohydrolase (EC 3.5.5.1), encoded by CFU_3251.
- NH4(+) + L-aspartate(1-) <-> L-asparagine zwitterion + H2O in the intracellular. L-Asparagine amidohydrolase (EC 3.5.1.1, 3.5.1.38, 3.5.5.4), encoded by CFU_4432 or MetaCyc_GJNH_598_MONOMER or MetaCyc_GJNH_4275_MONOMER or MetaCyc_GJNH_4475_MONOMER.
- H(+) + diphosphate(3-) + AMP + L-asparagine zwitterion <-> NH4(+) + ATP + L-aspartate(1-) in the intracellular. L-aspartate:ammonia ligase (AMP-forming) (EC 6.3.1.1, 6.3.5.4), encoded by CFU_4432.
- 2 H2O + gamma-Amino-gamma-cyanobutanoate <-> NH4(+) + glutamate(1-) in the intracellular. gamma-Amino-gamma-cyanobutanoate aminohydrolase (EC 3.5.5.1), encoded by CFU_3251.
- formamide + H2O <-> NH4(+) + formate in the intracellular. Formamide amidohydrolase (EC 3.5.1.49), encoded by CFU_2924 or MetaCyc_GJNH_2945_MONOMER.
- H2O + gamma-Glutamyl-beta-cyanoalanine <-> H(+) + 3-cyano-L-alaninate + L-glutamate in the intracellular. (5-Glutamyl)-peptide:amino-acid 5-glutamyltransferase (EC 2.3.2.2), encoded by CFU_0348 or CFU_1727 or CFU_2169 or CFU_3805.
- H2O + gamma-glutamyl-beta-aminopropiononitrile <-> β-aminopropionitrile + L-glutamate in the intracellular. gamma-Glutamyl-beta-aminopropiononitrile amidohydrolase (EC 2.3.2.2), encoded by CFU_0348 or CFU_1727 or CFU_2169 or CFU_3805.

Genes: CFU_4432, MetaCyc_GJNH_598_MONOMER, MetaCyc_GJNH_4275_MONOMER, MetaCyc_GJNH_4475_MONOMER, CFU_3106, CFU_3400, CFU_2023, MetaCyc_GJNH_3128_MONOMER, MetaCyc_GJNH_3425_MONOMER, CFU_3251, CFU_0348, CFU_1727, CFU_2169, CFU_3805, CFU_2924, MetaCyc_GJNH_2945_MONOMER

Subsystem: Cyanoamino acid metabolism